MapMan bin: Protein modification > phosphorylation > TKL kinase superfamily > G-Lectin kinase families > SD-1 kinase
Species: Arabidopsis thaliana
Database: MapMan bin assignment (Mercator4 X4, Ensembl Plants 39)
Identifier: 18.8.1.24.1
Parent bin: Protein modification > phosphorylation > TKL kinase superfamily > G-Lectin kinase families

Genes assigned to this bin (68):
- AT1G11280 (S-locus lectin protein kinase family protein)
- AT1G11300 (G-type lectin S-receptor-like Serine/Threonine-kinase)
- AT1G11303 (G-type lectin S-receptor-like Serine/Threonine-kinase)
- AT1G11330 (S-locus lectin protein kinase family protein)
- AT1G11340 (G-type lectin S-receptor-like Serine/Threonine-kinase)
- AT1G11410 (S-locus lectin protein kinase family protein)
- AT1G61360 (S-locus lectin protein kinase family protein)
- AT1G61370 (S-locus lectin protein kinase family protein)
- AT1G61390 (S-locus lectin protein kinase family protein)
- AT1G61400 (S-locus lectin protein kinase family protein)
- AT1G61420 (S-locus lectin protein kinase family protein)
- AT1G61430 (S-locus lectin protein kinase family protein)
- AT1G61440 (S-locus lectin protein kinase family protein)
- AT1G61460 (G-type lectin S-receptor-like Serine/Threonine-kinase)
- AT1G61480 (S-locus lectin protein kinase family protein)
- AT1G61490 (S-locus lectin protein kinase family protein)
- AT1G61500 (S-locus lectin protein kinase family protein)
- AT1G61550 (S-locus lectin protein kinase family protein)
- AT1G61610 (S-locus lectin protein kinase family protein)
- AT1G67520 (lectin protein kinase family protein)
- AT4G00960 (Protein kinase superfamily protein)
- AT4G03230 (G-type lectin S-receptor-like Serine/Threonine-kinase)
- AT4G11900 (S-locus lectin protein kinase family protein)
- AT4G27290 (S-locus lectin protein kinase family protein)
- AT4G27300 (S-locus lectin protein kinase family protein)
- B120 (S-locus lectin protein kinase family protein)
- CES101 (lectin protein kinase family protein)
- CRK10 (cysteine-rich RLK (RECEPTOR-like protein kinase) 10)
- CRK11 (cysteine-rich RLK (RECEPTOR-like protein kinase) 11)
- CRK12 (cysteine-rich RLK (RECEPTOR-like protein kinase) 12)
- CRK13 (cysteine-rich RLK (RECEPTOR-like protein kinase) 13)
- CRK14 (cysteine-rich RECEPTOR-like kinase)
- CRK15 (cysteine-rich RECEPTOR-like kinase)
- CRK16 (cysteine-rich RLK (RECEPTOR-like protein kinase) 16)
- CRK18 (cysteine-rich RLK (RECEPTOR-like protein kinase) 18)
- CRK19 (cysteine-rich RLK (RECEPTOR-like protein kinase) 19)
- CRK20 (cysteine-rich RLK (RECEPTOR-like protein kinase) 20)
- CRK21 (cysteine-rich RLK (RECEPTOR-like protein kinase) 21)
- CRK22 (cysteine-rich RLK (RECEPTOR-like protein kinase) 22)
- CRK23 (cysteine-rich RLK (RECEPTOR-like protein kinase) 23)
- CRK24 (cysteine-rich RLK (RECEPTOR-like protein kinase) 24)
- CRK25 (cysteine-rich RLK (RECEPTOR-like protein kinase) 25)
- CRK26 (cysteine-rich RLK (RECEPTOR-like protein kinase) 26)
- CRK27 (cysteine-rich RLK (RECEPTOR-like protein kinase) 27)
- CRK28 (cysteine-rich RLK (RECEPTOR-like protein kinase) 28)
- CRK29 (cysteine-rich RLK (RECEPTOR-like protein kinase) 29)
- CRK30 (cysteine-rich RLK (RECEPTOR-like protein kinase) 30)
- CRK31 (cysteine-rich RLK (RECEPTOR-like protein kinase) 31)
- CRK32 (cysteine-rich RLK (RECEPTOR-like protein kinase) 32)
- CRK33 (cysteine-rich RLK (RECEPTOR-like protein kinase) 33)
- CRK34 (cysteine-rich RLK (RECEPTOR-like protein kinase) 34)
- CRK36 (cysteine-rich RLK (RECEPTOR-like protein kinase) 36)
- CRK37 (cysteine-rich RLK (RECEPTOR-like protein kinase) 37)
- CRK38 (cysteine-rich RLK (RECEPTOR-like protein kinase) 38)
- CRK39 (cysteine-rich RLK (RECEPTOR-like protein kinase) 39)
- CRK4 (cysteine-rich RLK (RECEPTOR-like protein kinase) 4)
- CRK40 (cysteine-rich RLK (RECEPTOR-like protein kinase) 40)
- CRK41 (cysteine-rich RLK (RECEPTOR-like protein kinase) 41)
- CRK5 (cysteine-rich RLK (RECEPTOR-like protein kinase) 5)
- CRK6 (cysteine-rich RLK (RECEPTOR-like protein kinase) 6)
- CRK7 (cysteine-rich RLK (RECEPTOR-like protein kinase) 7)
- CRK8 (cysteine-rich RECEPTOR-like kinase)
- EMB1290 (cysteine-rich receptor-like protein kinase 17)
- RK1 (receptor kinase 1)
- RK2 (receptor kinase 2)
- RK3 (receptor kinase 3)
- SD1-13 (S-domain-1 13)
- SD1-29 (S-domain-1 29)
